Sord
Organism: Rattus norvegicus (translated from human by orthology)
Identifier: P27867
Protein name: Sorbitol dehydrogenase

Regulation collected from pathway and interaction resources:
- Myc (Myc proto-oncogene protein) activates Sord [SPIKE; PMID 17093053]
- Signalling regulators without a cited paper, each inhibits Sord: Plagl1 [Wang]
- A0A0G2JSI8 induces transcription of Sord [DoRothEA-A, HTRI, HTRIdb, IntAct, DoRothEA confidence A; PMID 20372835]
- Plagl1 represses transcription of Sord [ExTRI, NTNU.Curated; PMID 19423711]
- Binding partners, no direction known: Sord [HINT, HPRD, HuRI, IntAct; PMID 12962626, 16189514, 21516116, 31515488, 32296183]